Organism: Homo sapiens

Predicted complexes listed under this subunit:
[this subunit], LANCL2 [hu.MAP3]

Subunit: MINDY3